# Clade-specific metabolism > Brassicaceae > glucosinolate biosynthesis > methylthioalkylmalate isomerase heterodimer

Organism: Cucumis sativus
Source: MapMan bin assignment (MapMan store resource 536)

Clade-specific metabolism > Brassicaceae > glucosinolate biosynthesis > methylthioalkylmalate isomerase heterodimer > large subunit (1):
- csav3_3g049730

Clade-specific metabolism > Brassicaceae > glucosinolate biosynthesis > methylthioalkylmalate isomerase heterodimer > small subunit (1):
csav3_5g004400

Identifier: 30.1.1.3
Parent bin: Clade-specific metabolism > Brassicaceae > glucosinolate biosynthesis
Child terms with annotated genes: Clade-specific metabolism > Brassicaceae > glucosinolate biosynthesis > methylthioalkylmalate isomerase heterodimer > large subunit (1); Clade-specific metabolism > Brassicaceae > glucosinolate biosynthesis > methylthioalkylmalate isomerase heterodimer > small subunit (1)
